One subsystem of Minicystis-rosea (paromita98/RECONSTRUCTION-OF-GENOME-SCALE-METABOLIC-MODEL), a genome-scale metabolic model of Minicystis rosea: 9 reactions and 1 gene.

1. Testosterone:NADP+ 17-oxidoreductase, EC 1.1.1.64
   NADP + Testosterone <-> H+ + NADPH + Androstenedione  (cytosol)

2. Estradiol-17beta:NAD+ 17-oxidoreductase, EC 1.1.1.62
   NAD + Estradiol <-> H+ + NADH + Estrone  (cytosol)
   Genes: NZ_CP016211_1_1556577_1555837

3. Estradiol-17beta:NADP+ 17-oxidoreductase, EC 1.1.1.62
   NADP + Estradiol <-> H+ + NADPH + Estrone  (cytosol)
   Genes: NZ_CP016211_1_1556577_1555837

4. Androsterone:NAD+ oxidoreductase, EC 1.1.1.213
   NAD + Androsterone <-> H+ + NADH + Androstanedione  (cytosol)

5. Androsterone:NADP+ oxidoreductase, EC 1.1.1.213
   NADP + Androsterone <-> H+ + NADPH + Androstanedione  (cytosol)

6. 3alpha,7alpha-Dihydroxy-5beta-cholestane:NAD+ oxidoreductase (B-specific), EC 1.1.1.213
   NAD + 5beta-Cholestane-3alpha,7alpha-diol <-> H+ + NADH + 7alpha-Hydroxy-5beta-cholestan-3-one  (cytosol)

7. 3alpha,7alpha-Dihydroxy-5beta-cholestane:NADP+ oxidoreductase (B-specific), EC 1.1.1.213
   NADP + 5beta-Cholestane-3alpha,7alpha-diol <-> H+ + NADPH + 7alpha-Hydroxy-5beta-cholestan-3-one  (cytosol)

8. 3alpha,7alpha,12alpha-Trihydroxy-5beta-cholestane:NAD+ oxidoreductase (B-specific), EC 1.1.1.213
   NAD + 3alpha,7alpha,12alpha-Trihydroxycoprostane <-> H+ + NADH + 7alpha,12alpha-Dihydroxy-5beta-cholestan-3-one  (cytosol)

9. 3alpha,7alpha,12alpha-Trihydroxy-5beta-cholestane:NADP+ oxidoreductase (B-specific), EC 1.1.1.213
   NADP + 3alpha,7alpha,12alpha-Trihydroxycoprostane <-> H+ + NADPH + 7alpha,12alpha-Dihydroxy-5beta-cholestan-3-one  (cytosol)

Subsystem: testosterone and androsterone degradation to androstendione